A KEGG organism pathway
Organism: Jeongeupia sp. HS-3 (Prokaryotes > Bacteria > Betaproteobacteria > Jeongeupia)
Genes are placed on KEGG's reference pathway by orthology. The organism may not use every step.

## Reaction sequence 1 (genes listed for only part of it)
(1) Tetrahydrofolate <=> 5,10-Methylenetetrahydrofolate. 5,10-Methylenetetrahydrofolate + Glycine + H2O <=> Tetrahydrofolate + L-Serine (R00945, EC 2.1.2.1). Catalysed by glycine hydroxymethyltransferase: glyA (JHS3_07730).
(2) 5,10-Methylenetetrahydrofolate <=> 5,10-Methenyltetrahydrofolate. 5,10-Methylenetetrahydrofolate + NADP+ <=> 5,10-Methenyltetrahydrofolate + NADPH (R01220, EC 1.5.1.5). Catalysed by methylenetetrahydrofolate dehydrogenase (NADP+) / methenyltetrahydrofolate cyclohydrolase: folD (JHS3_19900).
(3) 5,10-Methenyltetrahydrofolate <=> 10-Formyltetrahydrofolate. 5,10-Methenyltetrahydrofolate + H2O <=> 10-Formyltetrahydrofolate + H+ (R01655, EC 3.5.4.9). Catalysed by methylenetetrahydrofolate dehydrogenase (NADP+) / methenyltetrahydrofolate cyclohydrolase: folD.
(4) 10-Formyltetrahydrofolate <=> Tetrahydrofolate. Reaction R00943. No gene is listed for this step.

## Reaction sequence 2 (genes listed for only part of it)
(1) L-Methionine => S-Adenosyl-L-methionine. Orthophosphate + Diphosphate + S-Adenosyl-L-methionine <=> ATP + L-Methionine + H2O (R00177, EC 2.5.1.6). Catalysed by S-adenosylmethionine synthetase: metK (JHS3_23090).
(2) S-Adenosyl-L-methionine => S-Adenosyl-L-homocysteine. S-Adenosyl-L-methionine + DNA cytosine <=> S-Adenosyl-L-homocysteine + 5-Methylcytosine in DNA (R04858, EC 2.1.1.37). Catalysed by DNA (cytosine-5)-methyltransferase 1: JHS3_25280.
(3) S-Adenosyl-L-homocysteine => L-Homocysteine. S-Adenosyl-L-homocysteine + H2O <=> Adenosine + L-Homocysteine (R00192, EC 3.13.2.1). Catalysed by adenosylhomocysteinase: ahcY (JHS3_23230).
(4) L-Serine + L-Homocysteine => L-Cystathionine. Reaction R01290. No gene is listed for this step.

## Further reactions
- 5-Methyltetrahydrofolate <=> Tetrahydrofolate. 5-Methyltetrahydrofolate + L-Homocysteine <=> Tetrahydrofolate + L-Methionine (R00946, EC 2.1.1.13). Catalysed by 5-methyltetrahydrofolate--homocysteine methyltransferase: metH (JHS3_27670).
- 5,10-Methylenetetrahydrofolate <=> Dihydrofolate. dUMP + 5,10-Methylenetetrahydrofolate <=> Dihydrofolate + dTMP (R02101, EC 2.1.1.45). Catalysed by thymidylate synthase: JHS3_10580.
- Dihydrofolate <=> Tetrahydrofolate. Tetrahydrofolate + NAD+ <=> Dihydrofolate + NADH + H+ (R00936, EC 1.5.1.3). Catalysed by dihydrofolate reductase: folA (JHS3_10560).
- Dihydrofolate <=> Tetrahydrofolate. Tetrahydrofolate + NADP+ <=> Dihydrofolate + NADPH + H+ (R00939, EC 1.5.1.3). Catalysed by dihydrofolate reductase: folA.
- 5,10-Methylenetetrahydrofolate => 5-Methyltetrahydrofolate. 5-Methyltetrahydrofolate + NAD+ <=> 5,10-Methylenetetrahydrofolate + NADH + H+ (R07168, EC 1.5.1.54). Catalysed by methylenetetrahydrofolate reductase (NADH): metF (JHS3_23320).
- Folinic acid => 5,10-Methenyltetrahydrofolate. ATP + Folinic acid + H+ <=> ADP + Orthophosphate + 5,10-Methenyltetrahydrofolate (R02301, EC 6.3.3.2). Catalysed by 5-formyltetrahydrofolate cyclo-ligase: JHS3_25660.
- 5,10-Methenyltetrahydrofolate => Tetrahydrofolate. 5'-Phosphoribosylglycinamide + 5,10-Methenyltetrahydrofolate + H2O <=> 5'-Phosphoribosyl-N-formylglycinamide + Tetrahydrofolate (R04326, EC 2.1.2.2). Catalysed by phosphoribosylglycinamide formyltransferase 1: purN (JHS3_29390).
- 10-Formyltetrahydrofolate => Tetrahydrofolate. 10-Formyltetrahydrofolate + H2O <=> Formate + Tetrahydrofolate (R00944, EC 3.5.1.10). Catalysed by formyltetrahydrofolate deformylase: purU (JHS3_13690).
- 10-Formyltetrahydrofolate <=> Tetrahydrofolate. 10-Formyltetrahydrofolate + 5'-Phosphoribosylglycinamide <=> Tetrahydrofolate + 5'-Phosphoribosyl-N-formylglycinamide (R04325, EC 2.1.2.2). Catalysed by phosphoribosylglycinamide formyltransferase 1: purN.
- 10-Formyltetrahydrofolate <=> Tetrahydrofolate. 10-Formyltetrahydrofolate + 1-(5'-Phosphoribosyl)-5-amino-4-imidazolecarboxamide <=> Tetrahydrofolate + 1-(5'-Phosphoribosyl)-5-formamido-4-imidazolecarboxamide (R04560, EC 2.1.2.3). Catalysed by phosphoribosylaminoimidazolecarboxamide formyltransferase / IMP cyclohydrolase: purH (JHS3_31100).
- Folate => Tetrahydrofolate. Tetrahydrofolate + 2 NAD+ <=> Folate + 2 NADH + 2 H+ (R00937, EC 1.5.1.3). Catalysed by dihydrofolate reductase: folA.
- Folate => Tetrahydrofolate. Tetrahydrofolate + 2 NADP+ <=> Folate + 2 NADPH + 2 H+ (R00940, EC 1.5.1.3). Catalysed by dihydrofolate reductase: folA.
- Folate <=> Dihydrofolate. Dihydrofolate + NAD+ <=> Folate + NADH + H+ (R02235, EC 1.5.1.3). Catalysed by dihydrofolate reductase: folA.
- Folate <=> Dihydrofolate. Dihydrofolate + NADP+ <=> Folate + NADPH + H+ (R02236, EC 1.5.1.3). Catalysed by dihydrofolate reductase: folA.

## Other genes on the map
- JHS3_03770: dihydrolipoyl dehydrogenase [K00382; EC 1.8.1.4]
- lpdA1 (JHS3_08010): dihydrolipoyl dehydrogenase [K00382; EC 1.8.1.4]
- JHS3_26910: dihydrolipoyl dehydrogenase [K00382; EC 1.8.1.4]
- gcvH2 (JHS3_04830): glycine cleavage system H protein 2 [K02437]

Name of this pathway: One carbon pool by folate - Jeongeupia sp. HS-3
KEGG pathway jes00670
Class: Metabolism > Metabolism of cofactors and vitamins

## Modules complete in this genome
- Tetrahydrofolate biosynthesis, GTP => THF (M00126)
